Organism: Snodgrassella communis. Proteins placed by automatic annotation (unreviewed entries).

Sub-pathway: L-alanine and anthranilate from L-kynurenine
Step 1 of 1: kynureninase (EC 3.7.1.3). Genes: kynU (SALWKB29_0539, A0A066TKP0)
  L-kynurenine + H2O = anthranilate + L-alanine + H(+) [RHEA:16813]
  3-hydroxy-L-kynurenine + H2O = 3-hydroxyanthranilate + L-alanine + H(+) [RHEA:25143]

Pathway: L-kynurenine degradation (amino-acid degradation) in Snodgrassella communis.
